Organism: Malus domestica
Source: MapMan bin assignment (PLAZA 5.0)

Genes assigned to this bin (3):
- MD02G1257200
- MD13G1063500
- MD16G1062000

MapMan bin: Chromatin organisation > post-translational histone modification > histone acetylation > NuA4 histone acetyltransferase complex > TINTIN module > component EAF7
Identifier: 12.3.1.1.3.1
Parent bin: Chromatin organisation > post-translational histone modification > histone acetylation > NuA4 histone acetyltransferase complex > TINTIN module
